Isopentenyl diphosphate biosynthesis via DXP pathway in Candidatus Tokpelaia hoelldobleri

Class: Isoprenoid biosynthesis. Proteins placed by automatic annotation (unreviewed entries).

Sub-pathway: isopentenyl diphosphate from 1-deoxy-D-xylulose 5-phosphate
Step 3 of 6: 4-(cytidine 5'-diphospho)-2-C-methyl-D-erythritol kinase (EC 2.7.1.148). Genes: ispE (BHV28_03670, A0A1U9JT97)
  4-CDP-2-C-methyl-D-erythritol + ATP = 4-CDP-2-C-methyl-D-erythritol 2-phosphate + ADP + H(+) [RHEA:18437]
Step 4 of 6: 2-C-methyl-D-erythritol 2,4-cyclodiphosphate synthase (EC 4.6.1.12); 2-C-methyl-D-erythritol 4-phosphate cytidylyltransferase (EC 2.7.7.60). Genes: ispDF (BHV28_07300, A0A1U9JU99)
  4-CDP-2-C-methyl-D-erythritol 2-phosphate = 2-C-methyl-D-erythritol 2,4-cyclic diphosphate + CMP [RHEA:23864]
  2-C-methyl-D-erythritol 4-phosphate + CTP + H(+) = 4-CDP-2-C-methyl-D-erythritol + diphosphate [RHEA:13429]
Step 5 of 6: (E)-4-hydroxy-3-methylbut-2-enyl-diphosphate synthase (flavodoxin) (EC 1.17.7.3). Genes: ispG (BHV28_01090, A0A1U9JSK0)
  (2E)-4-hydroxy-3-methylbut-2-enyl diphosphate + oxidized [flavodoxin] + H2O + 2 H(+) = 2-C-methyl-D-erythritol 2,4-cyclic diphosphate + reduced [flavodoxin] [RHEA:43604]
Step 6 of 6: 4-hydroxy-3-methylbut-2-enyl diphosphate reductase (EC 1.17.7.4). Genes: lytB (BHV28_14100, A0A1U9JW63)
  isopentenyl diphosphate + 2 oxidized [2Fe-2S]-[ferredoxin] + H2O = (2E)-4-hydroxy-3-methylbut-2-enyl diphosphate + 2 reduced [2Fe-2S]-[ferredoxin] + 2 H(+) [RHEA:24488]
  dimethylallyl diphosphate + 2 oxidized [2Fe-2S]-[ferredoxin] + H2O = (2E)-4-hydroxy-3-methylbut-2-enyl diphosphate + 2 reduced [2Fe-2S]-[ferredoxin] + 2 H(+) [RHEA:24825]
